Purine catabolism in Neisseria meningitidis ATCC 13091
Subsystem of AGORA2 Neisseria meningitidis ATCC 13091, a genome-scale metabolic model of Neisseria meningitidis ATCC 13091, version 2.01. It holds 3 reactions and 5 genes.
Reactions are grouped by the subsystem they have in other AGORA2 strains.

1. 5aizc decarboxylase, EC 4.1.1.21
   5-amino-1-(5-phospho-D-ribosyl)imidazole-4-carboxylate + H+ -> 5-amino-1-(5-phospho-D-ribosyl)imidazole + CO2  (cytoplasm)
   Genes: (HMPREF0602_RS109050 and HMPREF0602_RS110730) or HMPREF0602_RS109050 or HMPREF0602_RS110730

2. 5-Nucleotidase (IMP), EC 3.1.3.5, 3.1.3.99
   H2O + IMP -> Inosine + phosphate  (cytoplasm)
   Genes: HMPREF0602_RS01000000114080

3. xanthine phosphoribosyltransferase, EC 2.4.2.22, 2.4.2.8
   5-Phospho-alpha-D-ribose 1-diphosphate + Xanthine -> Diphosphate + Xanthosine 5-phosphate  (cytoplasm)
   Genes: HMPREF0602_RS105515 or HMPREF0602_RS106165

Genes: HMPREF0602_RS109050, HMPREF0602_RS110730, HMPREF0602_RS01000000114080, HMPREF0602_RS105515, HMPREF0602_RS106165